Photobacterium_phosphoreum_MAG_01__testmultiplegenomes_RAST_fbamodel_SEED_model (TheMEMOLab/SalmonMicrobialGenomeAtlas_SMGA): Peptidoglycan biosynthesis
Organism: Photobacterium phosphoreum
7 reactions and 5 genes.
The model file names no subsystems; reactions are grouped by the subsystem or pathway that their identifiers have in BiGG, VMH, KEGG or MetaCyc, so a group may be only a fragment of its pathway.

1. UDP-N-acetylmuramoyl-L-alanyl-D-glutamyl-L-lysine:alanyl-D-alanine, EC 6.3.2.10
   ATP + Ala-Ala + UDP-N-acetylmuramoyl-L-alanyl-gamma-D-glutamyl-L-lysine -> ADP + Phosphate + H+ + UDPMurAc(oyl-L-Ala-D-gamma-Glu-L-Lys-D-Ala-D-Ala)  (cytosol_0)
   Genes: Photobacterium_phosphoreum_MAG_01__testmultiplegenomes.RAST.CDS.1155

2. UDPMurAcoyl L Ala D gamma Glu L Lys D Ala D Ala undecaprenyl phosphate phospho N acetylmuramoyl pentapeptide transferase, EC 2.7.8.13
   Undecaprenylphosphate + UDPMurAc(oyl-L-Ala-D-gamma-Glu-L-Lys-D-Ala-D-Ala) <-> UMP + MurAc(oyl-L-Ala-D-gamma-Glu-L-Lys-D-Ala-D-Ala)-diphospho- undecaprenol  (cytosol_0)
   Genes: Photobacterium_phosphoreum_MAG_01__testmultiplegenomes.RAST.CDS.1156

3. UDP N acetylmuramoyl L alanyl gamma D glutamyl meso 2 6 diaminopimeloyl D alanyl D alanine undecaprenyl phosphate phospho N acetylmuramoyl pentapeptide transferase, EC 2.7.8.13
   Undecaprenylphosphate + UDP-N-acetylmuramoyl-L-alanyl-D-glutamyl-6-carboxy-L-lysyl-D-alanyl- D-alanine <-> UMP + Undecaprenyl-diphospho-N-acetylmuramoyl-L-alanyl-D-glutamyl-meso-2-6-diaminopimeloyl-D-alanyl-D-alanine  (cytosol_0)
   Genes: Photobacterium_phosphoreum_MAG_01__testmultiplegenomes.RAST.CDS.1156

4. UDP N acetyl D glucosamine undecaprenyl diphospho N acetylmuramoyl L alanyl gamma D glutamyl meso 2 6 diaminopimeloyl D alanyl D alanine 4 beta N acetylglucosaminlytransferase, EC 2.4.1.227
   UDP-N-acetylglucosamine + Undecaprenyl-diphospho-N-acetylmuramoyl-L-alanyl-D-glutamyl-meso-2-6-diaminopimeloyl-D-alanyl-D-alanine <-> UDP + Undecaprenyl-diphospho-N-acetylmuramoyl--N-acetylglucosamine-L-ala-D-glu-meso-2-6-diaminopimeloyl-D-ala-D-ala  (cytosol_0)
   Genes: Photobacterium_phosphoreum_MAG_01__testmultiplegenomes.RAST.CDS.1159

5. UDP N acetyl D glucosamine N acetyl alpha D muramyloyl L Ala gamma D Glu L Lys D Ala D Ala diphosphoundecaprenol 4 beta N acetylglucosaminlytransferase, EC 2.4.1.227
   UDP-N-acetylglucosamine + MurAc(oyl-L-Ala-D-gamma-Glu-L-Lys-D-Ala-D-Ala)-diphospho- undecaprenol <-> UDP + Undecaprenyl-diphospho-N-acetylmuramoyl-(N-acetylglucosamine)-L-alanyl-gamma-D-glutamyl-L-lysyl-D-alanyl-D-alanine  (cytosol_0)
   Genes: Photobacterium_phosphoreum_MAG_01__testmultiplegenomes.RAST.CDS.1159

6. Undecaprenyl diphospho N acetylmuramoyl N acetylglucosamine L alanyl gamma D glutamyl L lysyl D alanyl D alanine ammonia ligase ADP forming, EC 6.3.5.-
   ATP + NH3 + Undecaprenyl-diphospho-N-acetylmuramoyl-(N-acetylglucosamine)-L-alanyl-gamma-D-glutamyl-L-lysyl-D-alanyl-D-alanine -> ADP + Phosphate + H+ + Undecaprenyl-diphospho-N-acetylmuramoyl-(N-acetylglucosamine)-L-alanyl-D-isoglutaminyl-L-lysyl-D-alanyl-D-alanine  (cytosol_0)
   Genes: Photobacterium_phosphoreum_MAG_01__testmultiplegenomes.RAST.CDS.958

7. Undecaprenyl-diphosphate phosphohydrolase, EC 3.6.1.27
   H2O + Bactoprenyl diphosphate -> Phosphate + 2 H+ + Undecaprenylphosphate  (cytosol_0)
   Genes: Photobacterium_phosphoreum_MAG_01__testmultiplegenomes.RAST.CDS.1076

Genes: Photobacterium_phosphoreum_MAG_01__testmultiplegenomes.RAST.CDS.1159, Photobacterium_phosphoreum_MAG_01__testmultiplegenomes.RAST.CDS.1156, Photobacterium_phosphoreum_MAG_01__testmultiplegenomes.RAST.CDS.958, Photobacterium_phosphoreum_MAG_01__testmultiplegenomes.RAST.CDS.1155, Photobacterium_phosphoreum_MAG_01__testmultiplegenomes.RAST.CDS.1076